Toll and Imd signaling pathway - Oncorhynchus tshawytscha (Chinook salmon)
KEGG pathway otw04624
Organism: Oncorhynchus tshawytscha (Chinook salmon) (Eukaryotes > Animals > Fishes > other Teleostei)
Derived from the reference map by orthology, which does not show that the pathway is active here.
Class: Organismal Systems > Immune system

Interactions and regulation (reference wiring, genes placed by orthology)
  112218414 [IRAK4] binds myd88 and irak1.
  irak1 activates nfkbiab group (nfkbiab, 112217446 [NFKBIA], 112244922 [NFKBIA], 112249975 [NFKBIA]) by phosphorylation.
  nfkbiab group binds rel.
  112220820 [FBXW1_11] group (112220820 [FBXW1_11], 112250296 [FBXW1_11], 112256132 [FBXW1_11], 112257606 [FBXW1_11]) activates nfkbiab group by ubiquitination.
  duox activates Hydrogen peroxide.
  mapk13 group (mapk13, mapk14a, mapk12a, 112214239 [P38], 112214240 [P38], 112216384 [P38], 112216970 [P38], 112216971 [P38], 112218743 [P38], 112221631 [P38], 112221833 [P38], 112235071 [P38], 112254157 [P38]) activates atf2 by phosphorylation.
  ube2d2 group (ube2d2, ube2d1b, ube2d4, 112220840 [UBE2D], 112228933 [UBE2D], 112233826 [UBE2D], 112238160 [UBE2D], 112253094 [UBE2D], 112255000 [UBE2D], 112255957 [UBE2D], 112256150 [UBE2D], 112262908 [UBE2D]) binds ube2v2 group (ube2v2, 112216226 [UBE2V], 112221865 [UBE2V], 112255001 [UBE2V], 112260611 [UBE2V], 112267420 [UBE2V]) and 112235685 [BIRC2_3]/112246336 [BIRC2_3].
  ube2v2 group binds ube2nb/112218723 [UBE2N]/112232089 [UBE2N].
  112235685 [BIRC2_3]/112246336 [BIRC2_3] binds ube2nb/112218723 [UBE2N]/112232089 [UBE2N].
  112235685 [BIRC2_3]/112246336 [BIRC2_3] binds casp10 group (casp10, casp8, 112245958 [CASP8], 112247430 [CASP8]) (ubiquitination).
  casp10 group binds fadd/112263517 [FADD].
  112217513 [MAP3K7] group (112217513 [MAP3K7], 112250048 [MAP3K7], 112256531 [MAP3K7], 112261976 [MAP3K7]) activates 112245836 [MAP2K7]/112265255 [MAP2K7] by phosphorylation.
  112217513 [MAP3K7] group binds 112217538 [MAP3K7IP2]/112250087 [MAP3K7IP2].
  112245836 [MAP2K7]/112265255 [MAP2K7] activates mapk8b group (mapk8b, mapk10, 112219617 [JNK], 112220751 [JNK], 112224208 [JNK], 112231415 [JNK], 112252352 [JNK], 112252764 [JNK]) by phosphorylation.
  ikbkb activates nfkb1/112256149 [NFKB1] by phosphorylation.
  faf1/112247393 [FAF1] inhibits nfkb1/112256149 [NFKB1].

Genes
  fadd (112249032): protein FADD [K02373]
  112263517: FAS-associated death domain protein [K02373]
  nfkb1 (112220841): nuclear factor NF-kappa-B p105 subunit [K02580]
  112256149: nuclear factor NF-kappa-B p105 subunit-like [K02580]
  112220820: F-box and WD repeat domain-containing 11-B [K03362]
  112250296: F-box and WD repeat domain-containing 11-B-like [K03362]
  112256132: F-box and WD repeat domain-containing 11-B isoform X2 [K03362]
  112257606: F-box and WD repeat domain-containing 11-B isoform X1 [K03362]
  casp10 (112225661): caspase-8 isoform X1 [K04398; EC 3.4.22.61]
  casp8 (112226687): caspase-8 isoform X1 [K04398; EC 3.4.22.61]
  112245958: caspase-8 isoform X1 [K04398; EC 3.4.22.61]
  112247430: caspase-8-like isoform X1 [K04398; EC 3.4.22.61]
  112217538: TGF-beta-activated kinase 1 and MAP3K7-binding protein 2 isoform X1 [K04404]
  112250087: TGF-beta-activated kinase 1 and MAP3K7-binding protein 2 isoform X1 [K04404]
  112217513: mitogen-activated protein kinase kinase kinase 7-like isoform X2 [K04427; EC 2.7.11.25]
  112250048: mitogen-activated protein kinase kinase kinase 7 isoform X1 [K04427; EC 2.7.11.25]
  112256531: mitogen-activated protein kinase kinase kinase 7 [K04427; EC 2.7.11.25]
  112261976: mitogen-activated protein kinase kinase kinase 7 [K04427; EC 2.7.11.25]
  112224608: mitogen-activated protein kinase kinase kinase 4-like isoform X1 [K04428; EC 2.7.11.25]
  112236421: mitogen-activated protein kinase kinase kinase 4 isoform X1 [K04428; EC 2.7.11.25]
  112245836: dual specificity mitogen-activated protein kinase kinase 7-like isoform X1 [K04431; EC 2.7.12.2]
  112265255: dual specificity mitogen-activated protein kinase kinase 7 isoform X1 [K04431; EC 2.7.12.2]
  112219617: mitogen-activated protein kinase 10 isoform X1 [K04440; EC 2.7.11.24]
  112220751: mitogen-activated protein kinase 9 isoform X1 [K04440; EC 2.7.11.24]
  mapk8b (112223506): mitogen-activated protein kinase 8 isoform X1 [K04440; EC 2.7.11.24]
  112224208: mitogen-activated protein kinase 8-like isoform X3 [K04440; EC 2.7.11.24]
  112231415: mitogen-activated protein kinase 9 [K04440; EC 2.7.11.24]
  112252352: mitogen-activated protein kinase 8 isoform X1 [K04440; EC 2.7.11.24]
  112252764: mitogen-activated protein kinase 8 isoform X1 [K04440; EC 2.7.11.24]
  mapk10 (112257338): mitogen-activated protein kinase 10 isoform X2 [K04440; EC 2.7.11.24]
  112214239: mitogen-activated protein kinase 12 isoform X1 [K04441; EC 2.7.11.24]
  112214240: mitogen-activated protein kinase 11 isoform X1 [K04441; EC 2.7.11.24]
  mapk13 (112215918): mitogen-activated protein kinase 13 isoform X2 [K04441; EC 2.7.11.24]
  112216384: mitogen-activated protein kinase 14A isoform X1 [K04441; EC 2.7.11.24]
  112216970: mitogen-activated protein kinase 12 isoform X1 [K04441; EC 2.7.11.24]
  112216971: mitogen-activated protein kinase 11 [K04441; EC 2.7.11.24]
  112218743: mitogen-activated protein kinase 12 [K04441; EC 2.7.11.24]
  112221631: mitogen-activated protein kinase 14A isoform X1 [K04441; EC 2.7.11.24]
  mapk14a (112221641): mitogen-activated protein kinase 14A isoform X1 [K04441; EC 2.7.11.24]
  112221833: mitogen-activated protein kinase 14A [K04441; EC 2.7.11.24]
  112235071: mitogen-activated protein kinase 14A isoform X1 [K04441; EC 2.7.11.24]
  mapk12a (112252549): mitogen-activated protein kinase 12 [K04441; EC 2.7.11.24]
  112254157: mitogen-activated protein kinase 14A isoform X1 [K04441; EC 2.7.11.24]
  112219784: transcription factor AP-1 [K04448]
  112226753: transcription factor AP-1 [K04448]
  jun (112248681): transcription factor AP-1 isoform X1 [K04448]
  112251077: transcription factor AP-1 [K04448]
  june (112257314): junE proto-oncogene, AP-1 transcription factor subunit [K04448]
  112260691: transcription factor AP-1 [K04448]
  atf2 (112236821): cyclic AMP-dependent transcription factor ATF-2 isoform X1 [K04450]
  myd88 (112227606): myeloid differentiation primary response protein MyD88 [K04729]
  irak1 (112238306): interleukin-1 receptor-associated kinase 1 isoform X1 [K04730; EC 2.7.11.1]
  112218414: interleukin-1 receptor-associated kinase 4 [K04733; EC 2.7.11.1]
  112217446: NF-kappa-B inhibitor alpha [K04734]
  112244922: NF-kappa-B inhibitor alpha isoform X1 [K04734]
  112249975: NF-kappa-B inhibitor alpha [K04734]
  nfkbiab (112256803): nuclear factor of kappa light polypeptide gene enhancer in B-cells inhibitor, alpha b [K04734]
  112220840: ubiquitin-conjugating enzyme E2 D2 isoform X1 [K06689; EC 2.3.2.23]
  ube2d2 (112221182): ubiquitin-conjugating enzyme E2 D2 isoform X1 [K06689; EC 2.3.2.23]
  112228933: ubiquitin-conjugating enzyme E2 D2 [K06689; EC 2.3.2.23]
  112233826: ubiquitin-conjugating enzyme E2 D2 [K06689; EC 2.3.2.23]
  112238160: ubiquitin-conjugating enzyme E2 D2 isoform X1 [K06689; EC 2.3.2.23]
  ube2d1b (112240438): ubiquitin-conjugating enzyme E2 D1b isoform X1 [K06689; EC 2.3.2.23]
  ube2d4 (112248493): ubiquitin-conjugating enzyme E2 D4 isoform X1 [K06689; EC 2.3.2.23]
  112253094: ubiquitin-conjugating enzyme E2 D4 isoform X1 [K06689; EC 2.3.2.23]
  112255000: ubiquitin-conjugating enzyme E2 D4 isoform X1 [K06689; EC 2.3.2.23]
  112255957: ubiquitin-conjugating enzyme E2 D2 [K06689; EC 2.3.2.23]
  112256150: ubiquitin-conjugating enzyme E2 D2 isoform X1 [K06689; EC 2.3.2.23]
  112262908: ubiquitin-conjugating enzyme E2 D4 isoform X1 [K06689; EC 2.3.2.23]
  ikbkb (112263933): inhibitor of nuclear factor kappa-B kinase subunit beta [K07209; EC 2.7.11.10]
  rel (112239444): proto-oncogene c-Rel [K09254]
  112214895: LOW QUALITY PROTEIN: ankyrin-2-like [K09255]
  112239785: ankyrin-2-like [K09255]
  ank2b (112260090): ankyrin-2b isoform X1 [K09255]
  112218723: ubiquitin-conjugating enzyme E2 N [K10580; EC 2.3.2.23]
  112232089: ubiquitin-conjugating enzyme E2 N [K10580; EC 2.3.2.23]
  ube2nb (112234222): ubiquitin-conjugating enzyme E2Nb [K10580; EC 2.3.2.23]
  112216226: ubiquitin-conjugating enzyme E2 variant 1 isoform X1 [K10704]
  112221865: ubiquitin-conjugating enzyme E2 variant 1 isoform X1 [K10704]
  ube2v2 (112226811): ubiquitin-conjugating enzyme E2 variant 2 isoform X1 [K10704]
  112255001: ubiquitin-conjugating enzyme E2 variant 1 isoform X1 [K10704]
  112260611: ubiquitin-conjugating enzyme E2 variant 2 isoform X1 [K10704]
  112267420: ubiquitin-conjugating enzyme E2 variant 1 [K10704]
  duox (112257697): dual oxidase 1 [K13411; EC 1.6.3.1, 1.11.1.-]
  112235685: baculoviral IAP repeat-containing protein 2/3 [K16060]
  112246336: baculoviral IAP repeat-containing protein 2/3 [K16060]
  112247393: FAS-associated factor 1 [K20703]
  faf1 (112251011): FAS-associated factor 1 [K20703]
